Protein ubiquitination in Todus mexicanus

Class: Protein modification. Proteins placed by automatic annotation (unreviewed entries).

Member: small monomeric GTPase (EC 3.6.5.2). Genes: Rab40b (TODMEX_R07397, A0A851DE66), Rab40c (TODMEX_R00127, A0A851DQR1)
  GTP + H2O = GDP + phosphate + H(+) [RHEA:19669]
Other members. Genes: Socs5 (TODMEX_R02455, A0A851CYK6), Klhl36 (TODMEX_R08916, A0A851CZ52), Ube4a (TODMEX_R00278, A0A851D0J5), Neurl2 (TODMEX_R06871, A0A851D0T2), Fbxo32 (TODMEX_R01335, A0A851D1U0), Rnf2a (TODMEX_R08365, A0A851D234), Asb13 (TODMEX_R01959, A0A851D2Q6), Spop (TODMEX_R00387, A0A851D2U5), Spsb1 (TODMEX_R07471, A0A851D3D3), Cbl (TODMEX_R06253, A0A851D4A6), Dtx4 (TODMEX_R07458, A0A851D5J3), Kctd21 (TODMEX_R06389, A0A851D5L8), Ubac1 (TODMEX_R04630, A0A851D7J9), Fbxo45 (TODMEX_R05868, A0A851D7S6), Dtx1 (TODMEX_R07224, A0A851D8F2), Klhl21 (TODMEX_R01088, A0A851D9Y1), Hectd1 (TODMEX_R00834, A0A851D9Y3), Asb6 (TODMEX_R03626, A0A851DA09), Asb10 (TODMEX_R02967, A0A851DAD7), Klhl22 (TODMEX_R00529, A0A851DAJ7), Asb18 (TODMEX_R07694, A0A851DBD3), Dtx3l_0 (TODMEX_R02234, A0A851DBQ7), Rnf138 (TODMEX_R04641, A0A851DCZ7), Mkrn1 (TODMEX_R04635, A0A851DD50), Socs7 (TODMEX_R05753, A0A851DDF7), Siah3 (TODMEX_R10493, A0A851DDM8), Ddb1_0 (TODMEX_R10680, A0A851DDX8), Dtx3 (TODMEX_R10020, A0A851DEF1), Wsb2 (TODMEX_R04238, A0A851DF04), Socs4 (TODMEX_R08480, A0A851DF22), Rbck1 (TODMEX_R03018, A0A851DFB6), Cish (TODMEX_R03886, A0A851DFT1), Rnf2 (TODMEX_R06773, A0A851DFW4), Rnf166 (TODMEX_R09946, A0A851DG03), Tulp4 (TODMEX_R03875, A0A851DG62), Socs1_1 (TODMEX_R01435, A0A851DGH3), Asb9 (TODMEX_R01103, A0A851DIE1), Prpf19 (TODMEX_R09408, A0A851DIS7), Socs3 (TODMEX_R05013, A0A851DIV5), Asb11 (TODMEX_R01104, A0A851DJJ5), Cbll1 (TODMEX_R04920, A0A851DJM0), Rnf146 (TODMEX_R03608, A0A851DJY3), Wsb1 (TODMEX_R08415, A0A851DJZ5), Klhl17 (TODMEX_R00132, A0A851DK68), Siah2 (TODMEX_R00460, A0A851DK70), Rnf182 (TODMEX_R00596, A0A851DL02), Rnf185 (TODMEX_R07734, A0A851DM45), Fbxo31 (TODMEX_R07289, A0A851DN13), Rnf114 (TODMEX_R01290, A0A851DPT8), Rnf43 (TODMEX_R04495, A0A851DQF4), Rnf152 (TODMEX_R03741, A0A851DQJ2), Smurf1 (TODMEX_R02202, A0A851DQP5), Siah1 (TODMEX_R03668, A0A851DQR8), Dcaf1 (TODMEX_R03637, A0A851DR26), Asb12 (TODMEX_R04089, A0A851DSN5), Mylip (TODMEX_R03331, A0A851DSX6), Klhl25 (TODMEX_R04126, A0A851DSZ0), Dtx3l_1 (TODMEX_R00715, A0A851DTG7), Anapc16 (TODMEX_R02556, A0A851DVT4)
